Organism: Allium sativum
Source: MapMan bin assignment (PLAZA 5.0)

Genes assigned to this bin (12):
Asa0G02969, Asa1G00568, Asa2G03862, Asa2G03869, Asa2G03871, Asa2G03873, Asa3G00005, Asa3G03870, Asa5G01679, Asa7G05349, Asa7G05350, Asa8G01674

MapMan bin: RNA biosynthesis > transcriptional regulation > NF-Y transcription factor complex > component NF-YC
Identifier: 15.5.49.3
Parent bin: RNA biosynthesis > transcriptional regulation > NF-Y transcription factor complex
